AGORA2 Brevundimonas bacteroides DSM 4726: Sulfur metabolism
Organism: Brevundimonas bacteroides DSM 4726
3 reactions and 6 genes.

reaction | equation | compartment | EC | gene rule | PMID
Sulfate adenyltransferase | ATP + GTP + H2O + sulfate → 5-adenylyl sulfate(2-) + GDP + phosphate + Diphosphate | cytosol | 2.7.7.4 | g.240103.CDS.1710 and g.240103.CDS.1877 | -
Thioredoxin reductase (EC 1.8.1.9) | H+ + NADPH + Oxidized thioredoxin ⇌ NADP+ + Reduced thioredoxin | cytosol | 1.8.1.9 | g.240103.CDS.2311 or g.240103.CDS.2029 or g.240103.CDS.2936 | -
Thiosulfate thiol sulfurtransferase | 2 Reduced glutathione + thiosulfate(2-) ⇌ Oxidized glutathione + Hydrogen sulfide + Sulfite | cytosol | - | g.240103.CDS.1322 | -

Genes: g.240103.CDS.1710, g.240103.CDS.1877, g.240103.CDS.2311, g.240103.CDS.2029, g.240103.CDS.2936, g.240103.CDS.1322